# Aminoacyl-tRNA biosynthesis - Ornithodoros turicata (relapsing fever tick)
KEGG pathway oti00970
Organism: Ornithodoros turicata (relapsing fever tick) (Eukaryotes > Animals > other Arthropods > Chelicerates)
The steps and any description are KEGG's general ones. This genome's genes are matched to them by orthology.
Only part of this genome's gene assignments is listed here.
Class: Genetic Information Processing > Translation

Reactions:
  L-Asparagine => L-Asparaginyl-tRNA(Asn). ATP + L-Asparagine + tRNA(Asn) <=> AMP + Diphosphate + L-Asparaginyl-tRNA(Asn) (R03648, EC 6.1.1.22). Catalysed by asparaginyl-tRNA synthetase: AsnRS (135388993).
  L-Serine => L-Seryl-tRNA(Ser). ATP + L-Serine + tRNA(Ser) <=> AMP + Diphosphate + L-Seryl-tRNA(Ser) (R03662, EC 6.1.1.11). Catalysed by seryl-tRNA synthetase: SerRS (135398908).
  L-Threonine => L-Threonyl-tRNA(Thr). ATP + L-Threonine + tRNA(Thr) <=> AMP + Diphosphate + L-Threonyl-tRNA(Thr) (R03663, EC 6.1.1.3). Catalysed by threonyl-tRNA synthetase: ThrRS (135388578).
  L-Tryptophan => L-Tryptophanyl-tRNA(Trp). ATP + L-Tryptophan + tRNA(Trp) <=> AMP + Diphosphate + L-Tryptophanyl-tRNA(Trp) (R03664, EC 6.1.1.2). Catalysed by tryptophanyl-tRNA synthetase: TrpRS (135401254).
  L-Valine => L-Valyl-tRNA(Val). ATP + L-Valine + tRNA(Val) <=> AMP + Diphosphate + L-Valyl-tRNA(Val) (R03665, EC 6.1.1.9). Catalysed by valyl-tRNA synthetase: ValRS (135368258).
  L-Aspartate => L-Aspartyl-tRNA(Asp). tRNA(Asp) + L-Aspartate + ATP <=> L-Aspartyl-tRNA(Asp) + Diphosphate + AMP (R05577, EC 6.1.1.12). Catalysed by aspartyl-tRNA synthetase: AspRS (135385598).
  L-Serine => L-Seryl-tRNA(Sec). ATP + L-Serine + tRNA(Sec) <=> AMP + Diphosphate + L-Seryl-tRNA(Sec) (R08218, EC 6.1.1.11). Catalysed by seryl-tRNA synthetase: SerRS.

Other genes on the map:
  EFH01_mgt21 (38339217): tRNA Ile [K14227]
  EFH01_mgt02 (38339182): tRNA Trp [K14235]
  EFH01_mgt04 (38339198): tRNA Tyr [K14236]
